Protoporphyrin-IX biosynthesis in Paenirhodobacter hankyongi

Class: Porphyrin-containing compound metabolism. Proteins placed by automatic annotation (unreviewed entries).

Sub-pathway: 5-aminolevulinate from glycine
Step 1 of 1: 5-aminolevulinate synthase (EC 2.3.1.37). Genes: hemA (DYS74_04630, A0A421BUB3)
  succinyl-CoA + glycine + H(+) = 5-aminolevulinate + CO2 + CoA [RHEA:12921]

Sub-pathway: coproporphyrinogen-III from 5-aminolevulinate
Step 1 of 4: porphobilinogen synthase (EC 4.2.1.24). Genes: hemB (DYS74_07175, A0A421BRU4)
  2 5-aminolevulinate = porphobilinogen + 2 H2O + H(+) [RHEA:24064]
Step 2 of 4: hydroxymethylbilane synthase (EC 2.5.1.61). Genes: hemC (DYS74_11085, A0A421BNL7)
  4 porphobilinogen + H2O = hydroxymethylbilane + 4 NH4(+) [RHEA:13185]
Step 4 of 4: uroporphyrinogen decarboxylase (EC 4.1.1.37). Genes: hemE (DYS74_11090, A0A421BNW0)
  uroporphyrinogen III + 4 H(+) = coproporphyrinogen III + 4 CO2 [RHEA:19865]

Sub-pathway: protoporphyrinogen-IX from coproporphyrinogen-III (AdoMet route)
Step 1 of 1: coproporphyrinogen dehydrogenase (EC 1.3.98.3). Genes: hemN (DYS74_11200, A0A421BN85)
  coproporphyrinogen III + 2 S-adenosyl-L-methionine = protoporphyrinogen IX + 2 5'-deoxyadenosine + 2 L-methionine + 2 CO2 [RHEA:15425]

Sub-pathway: protoporphyrin-IX from protoporphyrinogen-IX
Step 1 of 1. Genes: DYS74_03505 (A0A421BVY6)
  protoporphyrinogen IX + 3 A = protoporphyrin IX + 3 AH2 [RHEA:62000]
